Peptidoglycan recycling in Kangsaoukella pontilimi

Class: Cell wall biogenesis. Proteins placed by automatic annotation (unreviewed entries).

Member: anhydro-N-acetylmuramic acid kinase (EC 2.7.1.170). Genes: anmK (GQ651_07120, A0A7C9MWG6)
  1,6-anhydro-N-acetyl-beta-muramate + ATP + H2O = N-acetyl-D-muramate 6-phosphate + ADP + H(+) [RHEA:24952]
